Organism: Luteimonas deserti. Proteins placed by automatic annotation (unreviewed entries).

Sub-pathway: protein N(6)-(lipoyl)lysine from octanoyl-[acyl-carrier-protein]
Step 1 of 2: lipoyl(octanoyl) transferase (EC 2.3.1.181). Genes: lipB (H0E82_03180, A0A7Z0QPE0)
  octanoyl-[ACP] + L-lysyl-[protein] = N(6)-octanoyl-L-lysyl-[protein] + holo-[ACP] + H(+) [RHEA:17665]
Step 2 of 2: lipoyl synthase (EC 2.8.1.8). Genes: lipA (H0E82_03185, A0A7Z0QQ94)
  [[Fe-S] cluster scaffold protein carrying a second [4Fe-4S](2+) cluster] + N(6)-octanoyl-L-lysyl-[protein] + 2 oxidized [2Fe-2S]-[ferredoxin] + 2 S-adenosyl-L-methionine + 4 H(+) = [[Fe-S] cluster scaffold protein] + N(6)-[(R)-dihydrolipoyl]-L-lysyl-[protein] + 4 Fe(3+) + 2 hydrogen sulfide + 2 5'-deoxyadenosine + 2 L-methionine + 2 reduced [2Fe-2S]-[ferredoxin] [RHEA:16585]

Pathway: protein lipoylation via endogenous pathway (protein modification) in Luteimonas deserti.
